Organism: Vaccinium macrocarpon
Source: MapMan bin assignment (PLAZA 5.0)

Genes assigned to this bin (1):
- vmacro08954

MapMan bin: Solute transport > carrier-mediated transport > ZIP family > metal cation transporter (ZIP13)
Identifier: 24.2.11.2
Parent bin: Solute transport > carrier-mediated transport > ZIP family
